Organism: Chromobacterium violaceum. Proteins placed by automatic annotation (unreviewed entries).

Sub-pathway: (R)-pantoate from 3-methyl-2-oxobutanoate
Step 1 of 2: 3-methyl-2-oxobutanoate hydroxymethyltransferase (EC 2.1.2.11). Genes: panB (CBW21_15510, A0A202B6W4)
  (6R)-5,10-methylene-5,6,7,8-tetrahydrofolate + 3-methyl-2-oxobutanoate + H2O = 2-dehydropantoate + (6S)-5,6,7,8-tetrahydrofolate [RHEA:11824]

Sub-pathway: beta-alanine from L-aspartate
Step 1 of 1: aspartate 1-decarboxylase (EC 4.1.1.11). Genes: panD (CBW21_15500, A0A1R0MUC8)
  L-aspartate + H(+) = beta-alanine + CO2 [RHEA:19497]

Sub-pathway: (R)-pantothenate from (R)-pantoate and beta-alanine
Step 1 of 1: pantoate--beta-alanine ligase (AMP-forming) (EC 6.3.2.1). Genes: panC (CBW21_15505, A0A1R0MU80)
  (R)-pantoate + beta-alanine + ATP = (R)-pantothenate + AMP + diphosphate + H(+) [RHEA:10912]

Pathway: (R)-pantothenate biosynthesis (cofactor biosynthesis) in Chromobacterium violaceum.
